Organism: Grimontia hollisae CIP 101886
Category: Metabolic
Propagated by homology from PW000968

Description
Threhalose biosynthesis begins with an Alpha-D-glucose-1-phosphate interacting with an ATP through a glucose-1-phosphate adenylyltransferase resulting in the release of a pyrophosphate and an ADP-glucose. The latter compound interacts in a reversible reaction with an amylose through a glycogen synthase resulting in the release of an ADP and an amylose. Amylose then interacts in a reversible reaction with 1,4-α-glucan branching enzyme resulting in a glycogen Glycogen can also be produced by a reversible reaction with Amylose through a maltodextrin phosphorylase, releasing a phosphate and a glycogen. Glycogen is then transformed into trehalose through a glycogen debranching enzyme. Alpha Alpha Trehalose can be degraded by reacting with with a water molecule through a cytoplasmic trehalase resulting in the release of a Beta-D-glucose and an Alpha-D-glucose.phosphorylated resulting in a Beta-D-glucose 6-phosphate. This compound is phosphorylated and can then join glycolysis Alpha Alpha Trehalose can be degraded in the periplasmic space by reacting with with a water molecule through a periplasmic trehalase resulting in the release of a Beta-D-glucose and an Alpha-D-glucose. The beta-D-glucose can be transported into the cytosol through a PTS permease where it is phosphorylated resulting in a Beta-D-glucose 6-phosphate. This compound can then join glycolysis

Reactions among these elements
1. α-D-Glucose <=> β-D-Glucose

Compounds and other labels in the diagram
Adenosine diphosphate; Adenosine triphosphate; ADP-glucose; Amylose; Chitobiose; Chromosomal replication initiator protein DnaA; Fructose 1,6-bisphosphate; Glycogen; Hydrogen Ion; Magnesium; Phosphate; Phosphotransferase system ; Protein; Pyridoxal 5'-phosphate; Pyrophosphate; Water; α,α-trehalose; α-D-Glucose; α-D-glucose-1-phosphate; β-D-Glucose; β-D-Glucose 6-phosphate

Pathway: Secondary Metabolites: Trehalose Biosynthesis and Metabolism (PW466981)